Gemmobacter-aquarius (paromita98/RECONSTRUCTION-OF-GENOME-SCALE-METABOLIC-MODEL): mannitol cycle
Organism: Paragemmobacter aquarius
5 reactions and 1 gene.

1. D-Mannitol:NAD+ 2-oxidoreductase (rxn00629_c0), EC 1.1.1.67
   NAD + D-Mannitol <-> H+ + NADH + D-Fructose  (cytosol)
   Genes: NZ_CP028918_1_1000278_1001708
   KEGG R00868; MetaNetX MNXR101675

2. ATP:D-fructose 6-phosphotransferase (rxn00547_c0), EC 2.7.1.4
   ATP + D-Fructose -> H+ + ADP + D-fructose-6-phosphate  (cytosol)
   KEGG R00760; MetaNetX MNXR106668

3. ATP:D-fructose 6-phosphotransferase (rxn15081_c0), EC 2.7.1.4
   ATP + D-Fructose -> H+ + ADP + 6-O-phosphonato-beta-D-fructofuranose  (cytosol)

4. D-Mannitol-1-phosphate:NAD+ 5-oxidoreductase (rxn15354_c0), EC 1.1.1.140
   NAD + D-mannitol-1-phosphate <-> H+ + NADH + 6-O-phosphonato-beta-D-fructofuranose  (cytosol)

5. ATP:D-fructose 6-phosphotransferase (rxn15435_c0), EC 2.7.1.4
   ATP + FRUCTOSE -> H+ + ADP + 6-O-phosphonato-beta-D-fructofuranose  (cytosol)